Organism: Acrocarpospora corrugata. Proteins placed by automatic annotation (unreviewed entries).

Member: purine-nucleoside phosphorylase (EC 2.4.2.1). Genes: Acor_80730 (A0A5M3WAR1)
  a purine D-ribonucleoside + phosphate = a purine nucleobase + alpha-D-ribose 1-phosphate [RHEA:19805]
Member: purine-nucleoside phosphorylase (EC 2.4.2.1). Genes: punA (Acor_74350, A0A5M3W8G6)
  a purine 2'-deoxy-D-ribonucleoside + phosphate = a purine nucleobase + 2-deoxy-alpha-D-ribose 1-phosphate [RHEA:36431]

Pathway: purine nucleoside salvage (purine metabolism) in Acrocarpospora corrugata.
